rosmarinic acid biosynthesis II

Organism: Zea mays B97
Source: MaizeGDB_E2P2_B97 E2P2 pathway table (computationally predicted pathway/genome database)

Steps:
1. 5,6,7,8-tetrahydrobiopterin + L-tyrosine + dioxygen => L-dopa + 4a-hydroxy-L-erythro-5,6,7,8-tetrahydrobiopterin (EC 1.14.16.2; TYROSINE-3-MONOOXYGENASE-RXN)
   enzyme: tyrosine 3-monooxygenase, encoded by Zm00018ab166510
2. L-dopa + 2-oxoglutarate <=> 3-(3,4-dihydroxyphenyl)pyruvate + L-glutamate (EC 2.6.1.49; 2.6.1.49-RXN)
   no enzyme is linked to this step in the database
3. 3-(3,4-dihydroxyphenyl)pyruvate + NAD(P)H + H+ => (R)-3-(3,4-dihydroxyphenyl)lactate + NAD(P)+ (EC 1.1.1.237; RXN-7632)
   enzyme: hydroxyphenylpyruvate reductase, encoded by Zm00018ab029560, Zm00018ab355410
4. (R)-3-(3,4-dihydroxyphenyl)lactate + (E)-caffeoyl-CoA => rosmarinate + coenzyme A (EC 2.3.1.140; RXN-7633)
   no enzyme is linked to this step in the database

Genes (3): Zm00018ab166510, Zm00018ab029560, Zm00018ab355410

Identifier: PWY-5049
Pathway class: Rosmarinate Biosynthesis
Evidence in the reference record: computational

Summary (from the reference record of this pathway):
General background: Rosmarinic acid (RA) is an ester of caffeic acid and 3,4-dihydrophenyllactic acid and is widely spread in species of the Lamiaceae and Boraginaceae [PMID 12482446] but also occurs in lower plants such as ferns and hornworts [PMID 12721853]. RA biosynthesis has been first investigated in Mentha arvense and Mentha piperita [PMID 5484678] confirming the involvement of two parallel pathways for the making of rosmarinic acid. The metabolic origin for the formation of the two crucial compounds coumaroyl-CoA and 4-hydroxyphenyllactate was identified as L-phenylalanine and L-tyrosine, respectively. Further research led to the clarification of the biosynthetic route in Coleus blumei (syn. Solenostemon scutellarioides) [PMID 12482446]. About the pathway: The most experimental support for the RA biosynthesis has been obtained from species of the Lamiaceae family (Coleus blumei, Anchusa officinalis) elucidating the detailed enzymatic steps resulting in the formation of RA (rosmarinic acid biosynthesis I). However, several enzymes of this pathway possess the ability to convert different substrates with comparable efficiency indicating that the production of rosmarinic acid may also be accomplished via a pathway variant (this pathway). Two crucial steps in the RA biosynthetic route comprise the reduction of 4-hydroxyphenylpyruvate to 4-hydroxyphenyllactate (hydroxyphenylpyruvate reductase - [PMID 15284489]) and the subsequent connection of this RA intermediate with coumaroyl-CoA in a transesterification reaction catalyzed by rosmarinic acid synthase. In addition to their usual monohydroxylated substrates both enzymes convert readily the corresponding dihydroxylated substrates to 3,4-dihydroxyphenyllactic acid (DHPL) [PMID 15284489]and rosmarinic acid, respectively. The enzyme catalyzing the entry step into this potential pathway is tyrosine hydroxylase (EC 1.14.16.2) and has been purified from Portulaca grandiflora. The formation of L-3,4-dihydroxyphenylalanine (DOPA) can also be accomplished by the action of polyphenol oxidases (EC 1.10.3.1) (e.g. [PMID 7948897]). The following reaction (transamination to 3,4-dihydroxypyruvate) has been found to be occurring in animals and bacteria but remains to be validated for plants. It is not known precisely at what stage in the rosmarinic acid biosynthesis the two hydroxygroups in the 3- and 3'-position of the phenolic rings are introduced. At present the depicted pathway can not be ruled out but it is more likely that the major biogenesis of RA proceeds via the pathway described in rosmarinic acid biosynthesis I.
